AMP biosynthesis via de novo pathway in Tautonia sociabilis

Class: Purine metabolism. Proteins placed by automatic annotation (unreviewed entries).

Sub-pathway: AMP from IMP
Step 1 of 2: adenylosuccinate synthase (EC 6.3.4.4). Genes: purA (TsocGM_16700, A0A432MGX5)
  IMP + L-aspartate + GTP = N(6)-(1,2-dicarboxyethyl)-AMP + GDP + phosphate + 2 H(+) [RHEA:15753]
Step 2 of 2: adenylosuccinate lyase (EC 4.3.2.2). Genes: TsocGM_03110 (A0A432MNV5)
  (2S)-2-[5-amino-1-(5-phospho-beta-D-ribosyl)imidazole-4-carboxamido]succinate = 5-amino-1-(5-phospho-beta-D-ribosyl)imidazole-4-carboxamide + fumarate [RHEA:23920]
  N(6)-(1,2-dicarboxyethyl)-AMP = fumarate + AMP [RHEA:16853]
